Organism: Amborella trichopoda
Source: MapMan bin assignment (PLAZA 5.0)

Lysine acetyltransferase (1):
ATR1127G143

MapMan bin: Photosynthesis > photophosphorylation > photosystem II > photosynthetic acclimation > regulatory acetylation
Identifier: 1.1.1.5.2
Parent bin: Photosynthesis > photophosphorylation > photosystem II > photosynthetic acclimation
Child terms with annotated genes: Photosynthesis > photophosphorylation > photosystem II > photosynthetic acclimation > regulatory acetylation > lysine acetyltransferase (NSI) (1)
